One subsystem of EMBL GEMs Rheinheimera baltica DSM 14885, a genome-scale metabolic model of Rheinheimera baltica DSM 14885: 5 reactions and 2 genes.
The model file names no subsystems; reactions are grouped by the subsystem or pathway that their identifiers have in BiGG, VMH, KEGG or MetaCyc, so a group may be only a fragment of its pathway.

1. Benzoylsuccinyl-CoA thiolase
   CoA + 4 H+ + O-Succinylbenzoyl-CoA ⇌ Succinyl-CoA + Benzoyl-CoA  (cytosol)

2. Succinyl:benzoate CoA transferase
   4 H+ + Succinyl-CoA + Benzoate ⇌ Succinate + Benzoyl-CoA  (cytosol)
   Genes: WP_027670757.1

3. Succinyl:4-hydroxybenzoate CoA transferase
   4-Hydroxybenzoate + Succinyl-CoA ⇌ Succinate + 4 hydroxybenoyl CoA  (cytosol)
   Genes: WP_027670757.1

4. Benzaldehyde dehydrogenase, EC 1.2.1.29
   H2O + NAD+ + Benzaldehyde → 2 H+ + NADH + Benzoate  (cytosol)
   Genes: WP_037053414.1

5. VNDH 2, EC 1.2.1.64
   H2O + NAD+ + 4-Hydroxybenzaldehyde → 4-Hydroxybenzoate + 2 H+ + NADH  (cytosol)
   Genes: WP_037053414.1

Subsystem: Aromatic Compound degradation